One subsystem of Pfreii (Penicillium-GEMs), a genome-scale metabolic model of Penicillium freii: 5 reactions and 10 genes.
The model file names no subsystems; reactions are grouped by the subsystem or pathway that their identifiers have in BiGG, VMH, KEGG or MetaCyc, so a group may be only a fragment of its pathway.

- ATP (ATP_CCO-CYTOSOL) + decanoate + coenzyme A => diphosphate + AMP + decanoyl-CoA (CPD-10267_CCO-CYTOSOL). no name ENZRXN-20733, encoded by KUM60028.1 or KUM64687.1 or KUM64712.1.
- decanoyl-CoA (CPD-10267_CCO-CYTOSOL) + H+ (PROTON_CCO-CYTOSOL) + an oxidized electron-transfer flavoprotein => trans-dec-2-enoyl-CoA + a reduced electron-transfer flavoprotein. no name ENZRXN-21369, encoded by KUM57987.1.
- H2O + trans-dec-2-enoyl-CoA => (S)-3-hydroxydecanoyl-CoA. no name ENZRXN-20736, encoded by KUM60236.1 or KUM60713.1.
- (S)-3-hydroxydecanoyl-CoA + NAD+ => NADH + 3-oxodecanoyl-CoA + H+ (PROTON_CCO-CYTOSOL). no name ENZRXN-20737, encoded by KUM62296.1 or KUM64561.1.
- coenzyme A + 3-oxodecanoyl-CoA => octanoyl-CoA (CPD-196_CCO-CYTOSOL) + acetyl-CoA. no name ENZRXN-20738, encoded by KUM55635.1 or KUM58838.1.

Subsystem: fatty acid salvage